A KEGG organism pathway
Organism: Saxibacter everestensis (Prokaryotes > Bacteria > Actinomycetota > Saxibacter)
The steps and any description are KEGG's general ones. This genome's genes are matched to them by orthology.

## Reaction sequence 1
Step 1: alpha-D-Glucose => alpha-D-Glucose 6-phosphate. ATP + alpha-D-Glucose <=> ADP + alpha-D-Glucose 6-phosphate (R01786, EC 2.7.1.2). Catalysed by glucokinase: LWF01_07075, LWF01_07080, LWF01_15340. Alternatively: Polyphosphate + alpha-D-Glucose <=> Polyphosphate + alpha-D-Glucose 6-phosphate (R02189, EC 2.7.1.63). Catalysed by polyphosphate glucokinase: LWF01_06770.
Step 2: alpha-D-Glucose 6-phosphate <=> D-Fructose 6-phosphate (R13199, EC 5.3.1.9). Catalysed by glucose-6-phosphate isomerase: LWF01_08250.
Step 3: D-Fructose 6-phosphate => D-Fructose 1,6-bisphosphate. ATP + D-Fructose 6-phosphate <=> ADP + D-Fructose 1,6-bisphosphate (R00756, EC 2.7.1.11). Catalysed by ATP-dependent phosphofructokinase / diphosphate-dependent phosphofructokinase: LWF01_12405.
Step 4: D-Fructose 1,6-bisphosphate <=> Glycerone phosphate + D-Glyceraldehyde 3-phosphate (R01068, EC 4.1.2.13). Catalysed by fructose-bisphosphate aldolase, class II: LWF01_00355, fbaA (LWF01_00380), fbaA (LWF01_14755).
Step 5: Glycerone phosphate <=> D-Glyceraldehyde 3-phosphate. D-Glyceraldehyde 3-phosphate <=> Glycerone phosphate (R01015, EC 5.3.1.1). Catalysed by triosephosphate isomerase (TIM): tpiA (LWF01_08275), LWF01_18505.
Step 6: D-Glyceraldehyde 3-phosphate <=> 3-Phospho-D-glyceroyl phosphate. D-Glyceraldehyde 3-phosphate + Orthophosphate + NAD+ <=> 3-Phospho-D-glyceroyl phosphate + NADH + H+ (R01061, EC 1.2.1.12). Catalysed by glyceraldehyde 3-phosphate dehydrogenase (phosphorylating): LWF01_07870, gap (LWF01_08285).
Step 7: 3-Phospho-D-glyceroyl phosphate <=> 3-Phospho-D-glycerate. ATP + 3-Phospho-D-glycerate <=> ADP + 3-Phospho-D-glyceroyl phosphate (R01512, EC 2.7.2.3). Catalysed by phosphoglycerate kinase: LWF01_08280.
Step 8: 3-Phospho-D-glycerate <=> 2-Phospho-D-glycerate. 2-Phospho-D-glycerate <=> 3-Phospho-D-glycerate (R01518, EC 5.4.2.11). Catalysed by 2,3-bisphosphoglycerate-dependent phosphoglycerate mutase: LWF01_01880.
Step 9: 2-Phospho-D-glycerate <=> Phosphoenolpyruvate. 2-Phospho-D-glycerate <=> Phosphoenolpyruvate + H2O (R00658, EC 4.2.1.11). Catalysed by enolase 1/2/3: eno (LWF01_11565).
Step 10: Phosphoenolpyruvate => Pyruvate. ATP + Pyruvate <=> ADP + Phosphoenolpyruvate (R00200, EC 2.7.1.40). Catalysed by pyruvate kinase: pyk (LWF01_08490).

## Reaction sequence 2
Step 1: Oxaloacetate => Phosphoenolpyruvate. GTP + Oxaloacetate <=> GDP + Phosphoenolpyruvate + CO2 (R00431, EC 4.1.1.32). Catalysed by phosphoenolpyruvate carboxykinase (GTP): LWF01_13970. Alternatively: ITP + Oxaloacetate <=> IDP + Phosphoenolpyruvate + CO2 (R00726, EC 4.1.1.32). Catalysed by phosphoenolpyruvate carboxykinase (GTP): LWF01_13970.
Step 2: Phosphoenolpyruvate <=> 2-Phospho-D-glycerate. Reaction R00658 (eno), as in step 9 of reaction sequence 1.
Step 3: 2-Phospho-D-glycerate <=> 3-Phospho-D-glycerate. Reaction R01518 (LWF01_01880), as in step 8 of reaction sequence 1.
Step 4: 3-Phospho-D-glycerate <=> 3-Phospho-D-glyceroyl phosphate. Reaction R01512 (LWF01_08280), as in step 7 of reaction sequence 1.
Step 5: 3-Phospho-D-glyceroyl phosphate <=> D-Glyceraldehyde 3-phosphate. Reaction R01061 (LWF01_07870, gap), as in step 6 of reaction sequence 1.
Step 6: D-Glyceraldehyde 3-phosphate <=> Glycerone phosphate. Reaction R01015 (tpiA, LWF01_18505), as in step 5 of reaction sequence 1.
Step 7: Glycerone phosphate + D-Glyceraldehyde 3-phosphate <=> D-Fructose 1,6-bisphosphate. Reaction R01068 (LWF01_00355, fbaA), as in step 4 of reaction sequence 1.
Step 8: D-Fructose 1,6-bisphosphate => D-Fructose 6-phosphate. D-Fructose 1,6-bisphosphate + H2O <=> D-Fructose 6-phosphate + Orthophosphate (R00762, EC 3.1.3.11). Catalysed by fructose-1,6-bisphosphatase II: glpX (LWF01_10960).

## Reaction sequence 3
Step 1: Pyruvate + Thiamin diphosphate => 2-(alpha-Hydroxyethyl)thiamine diphosphate. Pyruvate + Thiamin diphosphate <=> 2-(alpha-Hydroxyethyl)thiamine diphosphate + CO2 (R00014, EC 1.2.4.1). Catalysed by pyruvate dehydrogenase E1 component: aceE (LWF01_06610), aceE (LWF01_15180).
Step 2: 2-(alpha-Hydroxyethyl)thiamine diphosphate + Enzyme N6-(lipoyl)lysine <=> [Dihydrolipoyllysine-residue acetyltransferase] S-acetyldihydrolipoyllysine + Thiamin diphosphate (R03270, EC 1.2.4.1). Catalysed by pyruvate dehydrogenase E1 component: aceE.
Step 3: [Dihydrolipoyllysine-residue acetyltransferase] S-acetyldihydrolipoyllysine <=> Acetyl-CoA + Enzyme N6-(dihydrolipoyl)lysine. Acetyl-CoA + Enzyme N6-(dihydrolipoyl)lysine <=> CoA + [Dihydrolipoyllysine-residue acetyltransferase] S-acetyldihydrolipoyllysine (R02569, EC 2.3.1.12). Catalysed by pyruvate dehydrogenase E2 component (dihydrolipoyllysine-residue acetyltransferase): sucB (LWF01_06960).
  Alternative to steps 1-3: Pyruvate => Acetyl-CoA. Pyruvate + CoA + NAD+ <=> Acetyl-CoA + CO2 + NADH + H+ (R00209, EC 1.2.1.104). Catalysed by pyruvate dehydrogenase E1 component: aceE; dihydrolipoyl dehydrogenase: lpdA (LWF01_06965); pyruvate dehydrogenase E2 component (dihydrolipoyllysine-residue acetyltransferase): sucB.
Step 4: Enzyme N6-(dihydrolipoyl)lysine <=> Enzyme N6-(lipoyl)lysine. Enzyme N6-(dihydrolipoyl)lysine + NAD+ <=> Enzyme N6-(lipoyl)lysine + NADH + H+ (R07618, EC 1.8.1.4). Catalysed by dihydrolipoyl dehydrogenase: lpdA.

## Further reactions
  alpha-D-Glucose <=> beta-D-Glucose (R01602, EC 5.1.3.3). Catalysed by aldose 1-epimerase: LWF01_06020.
  beta-D-Glucose => beta-D-Glucose 6-phosphate. ATP + beta-D-Glucose <=> ADP + beta-D-Glucose 6-phosphate (R01600, EC 2.7.1.2). Catalysed by glucokinase: LWF01_07075, LWF01_07080, LWF01_15340.
  beta-D-Glucose => beta-D-Glucose 6-phosphate. Polyphosphate + beta-D-Glucose <=> Polyphosphate + beta-D-Glucose 6-phosphate (R02187, EC 2.7.1.63). Catalysed by polyphosphate glucokinase: LWF01_06770.
  alpha-D-Glucose 6-phosphate <=> beta-D-Glucose 6-phosphate (R02739, EC 5.3.1.9). Catalysed by glucose-6-phosphate isomerase: LWF01_08250.
  alpha-D-Glucose 6-phosphate <=> beta-D-Fructose 6-phosphate (R02740, EC 5.3.1.9). Catalysed by glucose-6-phosphate isomerase: LWF01_08250.
  D-Fructose 6-phosphate <=> D-Fructose 1,6-bisphosphate. Diphosphate + D-Fructose 6-phosphate <=> Orthophosphate + D-Fructose 1,6-bisphosphate (R00764, EC 2.7.1.90). Catalysed by ATP-dependent phosphofructokinase / diphosphate-dependent phosphofructokinase: LWF01_12405.
  Pyruvate <=> Phosphoenolpyruvate. ATP + Pyruvate + H2O <=> AMP + Phosphoenolpyruvate + Orthophosphate (R00199, EC 2.7.9.2). Catalysed by pyruvate, water dikinase: LWF01_06715.
  Acetate => Acetyl-CoA. ATP + Acetate + CoA <=> AMP + Diphosphate + Acetyl-CoA (R00235, EC 6.2.1.1). Catalysed by acetyl-CoA synthetase: acs (LWF01_13295), LWF01_17195.
  Acetaldehyde <=> Acetate. Acetaldehyde + NAD+ + H2O <=> Acetate + NADH + H+ (R00710, EC 1.2.1.3). Catalysed by aldehyde dehydrogenase (NAD+): LWF01_01105, LWF01_01310, LWF01_02155.
  Ethanol <=> Acetaldehyde. Ethanol + NAD+ <=> Acetaldehyde + NADH + H+ (R00754, EC 1.1.1.1). Catalysed by S-(hydroxymethyl)glutathione dehydrogenase / alcohol dehydrogenase: LWF01_07495, LWF01_10620.
  D-Glucose 1-phosphate <=> alpha-D-Glucose 6-phosphate (R00959, EC 5.4.2.2). Catalysed by phosphoglucomutase: pgm (LWF01_14200).
  Salicin 6-phosphate => beta-D-Glucose 6-phosphate. Salicin 6-phosphate + H2O <=> Salicyl alcohol + beta-D-Glucose 6-phosphate (R05134, EC 3.2.1.86). Catalysed by 6-phospho-beta-glucosidase: LWF01_15300.
  Arbutin 6-phosphate => beta-D-Glucose 6-phosphate. Arbutin 6-phosphate + H2O <=> Hydroquinone + beta-D-Glucose 6-phosphate (R05133, EC 3.2.1.86). Catalysed by 6-phospho-beta-glucosidase: LWF01_15300.

Name of this pathway: Glycolysis / Gluconeogenesis - Saxibacter everestensis
KEGG pathway sevr00010
Class: Metabolism > Carbohydrate metabolism

Glycolysis is the process of converting glucose into pyruvate and generating small amounts of ATP (energy) and NADH (reducing power). It is a central pathway that produces important precursor metabolites: six-carbon compounds of glucose-6P and fructose-6P and three-carbon compounds of glycerone-P, glyceraldehyde-3P, glycerate-3P, phosphoenolpyruvate, and pyruvate. Acetyl-CoA, another important precursor metabolite, is produced by oxidative decarboxylation of pyruvate. When the enzyme genes of this pathway are examined in completely sequenced genomes, the reaction steps of three-carbon compounds from glycerone-P to pyruvate form a conserved core module, which is found in almost all organisms and which sometimes contains operon structures in bacterial genomes. Gluconeogenesis is a synthesis pathway of glucose from noncarbohydrate precursors. It is essentially a reversal of glycolysis with minor variations of alternative paths.

## Modules complete in this genome
  Glycolysis, core module involving three-carbon compounds (M00002)
  Gluconeogenesis, oxaloacetate => fructose-6P (M00003)
  Glycolysis (Embden-Meyerhof pathway), glucose => pyruvate (M00001)
  Pyruvate oxidation, pyruvate => acetyl-CoA (M00307)
